Organism: Enterococcus faecium DO. Proteins placed by automatic annotation (unreviewed entries).

Member: D-alanine--D-alanine ligase (EC 6.3.2.4). Genes: ddlA (HMPREF0351_10178, Q3XXK8)
  2 D-alanine + ATP = D-alanyl-D-alanine + ADP + phosphate + H(+) [RHEA:11224]
Member: UDP-N-acetylmuramate dehydrogenase (EC 1.3.1.98). Genes: murB (HMPREF0351_10683, Q3Y1W9)
  UDP-N-acetyl-alpha-D-muramate + NADP(+) = UDP-N-acetyl-3-O-(1-carboxyvinyl)-alpha-D-glucosamine + NADPH + H(+) [RHEA:12248]
Member: glutamate racemase (EC 5.1.1.3). Genes: murI (HMPREF0351_11289, Q3XZW8)
  L-glutamate = D-glutamate [RHEA:12813]
Member: UDP-N-acetylmuramoyl-L-alanine--D-glutamate ligase (EC 6.3.2.9). Genes: murD (HMPREF0351_10793, Q3Y2H7)
  UDP-N-acetyl-alpha-D-muramoyl-L-alanine + D-glutamate + ATP = UDP-N-acetyl-alpha-D-muramoyl-L-alanyl-D-glutamate + ADP + phosphate + H(+) [RHEA:16429]
Member: UDP-N-acetylmuramoyl-L-alanyl-D-glutamate--L-lysine ligase (EC 6.3.2.7). Genes: murE2 (HMPREF0351_12511, Q3Y3I0)
  UDP-N-acetyl-alpha-D-muramoyl-L-alanyl-D-glutamate + L-lysine + ATP = UDP-N-acetyl-alpha-D-muramoyl-L-alanyl-gamma-D-glutamyl-L-lysine + ADP + phosphate + H(+) [RHEA:17969]
Member: UDP-N-acetylglucosamine 1-carboxyvinyltransferase (EC 2.5.1.7). Genes: murAB (HMPREF0351_10722, I3U008), murA (HMPREF0351_12044, Q3XY92)
  phosphoenolpyruvate + UDP-N-acetyl-alpha-D-glucosamine = UDP-N-acetyl-3-O-(1-carboxyvinyl)-alpha-D-glucosamine + phosphate [RHEA:18681]
Member: phospho-N-acetylmuramoyl-pentapeptide-transferase (EC 2.7.8.13). Genes: mraY (HMPREF0351_10792, Q3Y2H6)
  UDP-N-acetyl-alpha-D-muramoyl-L-alanyl-gamma-D-glutamyl-L-lysyl-D-alanyl-D-alanine + di-trans,octa-cis-undecaprenyl phosphate = Mur2Ac(oyl-L-Ala-gamma-D-Glu-L-Lys-D-Ala-D-Ala)-di-trans,octa-cis-undecaprenyl diphosphate + UMP [RHEA:21920]
Member: undecaprenyldiphospho-muramoylpentapeptide beta-N-acetylglucosaminyltransferase (EC 2.4.1.227). Genes: murG (HMPREF0351_10794, Q3Y2H8)
  Mur2Ac(oyl-L-Ala-gamma-D-Glu-L-Lys-D-Ala-D-Ala)-di-trans,octa-cis-undecaprenyl diphosphate + UDP-N-acetyl-alpha-D-glucosamine = beta-D-GlcNAc-(1->4)-Mur2Ac(oyl-L-Ala-gamma-D-Glu-L-Lys-D-Ala-D-Ala)-di-trans,octa-cis-undecaprenyl diphosphate + UDP + H(+) [RHEA:23192]
Member: UDP-N-acetylmuramate--L-alanine ligase (EC 6.3.2.8). Genes: murC (HMPREF0351_11565, Q3XXF5)
  UDP-N-acetyl-alpha-D-muramate + L-alanine + ATP = UDP-N-acetyl-alpha-D-muramoyl-L-alanine + ADP + phosphate + H(+) [RHEA:23372]
Member: UDP-N-acetylmuramoyl-tripeptide--D-alanyl-D-alanine ligase (EC 6.3.2.10). Genes: murF (HMPREF0351_10179, Q3XXK9)
  D-alanyl-D-alanine + UDP-N-acetyl-alpha-D-muramoyl-L-alanyl-gamma-D-glutamyl-meso-2,6-diaminopimelate + ATP = UDP-N-acetyl-alpha-D-muramoyl-L-alanyl-gamma-D-glutamyl-meso-2,6-diaminopimeloyl-D-alanyl-D-alanine + ADP + phosphate + H(+) [RHEA:28374]
  UDP-N-acetyl-alpha-D-muramoyl-L-alanyl-gamma-D-glutamyl-L-lysine + D-alanyl-D-alanine + ATP = UDP-N-acetyl-alpha-D-muramoyl-L-alanyl-gamma-D-glutamyl-L-lysyl-D-alanyl-D-alanine + ADP + phosphate + H(+) [RHEA:16085]
Member: lipid II isoglutaminyl synthase (glutamine-hydrolyzing) (EC 6.3.5.13); glutaminase (EC 3.5.1.2). Genes: cobQ (HMPREF0351_12306, Q3Y1G9)
  beta-D-GlcNAc-(1->4)-Mur2Ac(oyl-L-Ala-gamma-D-Glu-L-Lys-D-Ala-D-Ala)-di-trans,octa-cis-undecaprenyl diphosphate + L-glutamine + ATP + H2O = beta-D-GlcNAc-(1->4)-Mur2Ac(oyl-L-Ala-D-isoglutaminyl-L-Lys-D-Ala-D-Ala)-di-trans,octa-cis-undecaprenyl diphosphate + L-glutamate + ADP + phosphate + H(+) [RHEA:57928]
  L-glutamine + H2O = L-glutamate + NH4(+) [RHEA:15889]
Member: lipid II isoglutaminyl synthase (glutamine-hydrolyzing) (EC 6.3.5.13). Genes: murE (HMPREF0351_12305, Q3Y1H0)
  beta-D-GlcNAc-(1->4)-Mur2Ac(oyl-L-Ala-gamma-D-Glu-L-Lys-D-Ala-D-Ala)-di-trans,octa-cis-undecaprenyl diphosphate + L-glutamine + ATP + H2O = beta-D-GlcNAc-(1->4)-Mur2Ac(oyl-L-Ala-D-isoglutaminyl-L-Lys-D-Ala-D-Ala)-di-trans,octa-cis-undecaprenyl diphosphate + L-glutamate + ADP + phosphate + H(+) [RHEA:57928]
  beta-D-GlcNAc-(1->4)-Mur2Ac(oyl-L-Ala-gamma-D-O-P-Glu-L-Lys-D-Ala-D-Ala)-di-trans,octa-cis-undecaprenyl diphosphate + NH4(+) = beta-D-GlcNAc-(1->4)-Mur2Ac(oyl-L-Ala-D-isoglutaminyl-L-Lys-D-Ala-D-Ala)-di-trans,octa-cis-undecaprenyl diphosphate + phosphate + H(+) [RHEA:57932]
  beta-D-GlcNAc-(1->4)-Mur2Ac(oyl-L-Ala-gamma-D-Glu-L-Lys-D-Ala-D-Ala)-di-trans,octa-cis-undecaprenyl diphosphate + ATP = beta-D-GlcNAc-(1->4)-Mur2Ac(oyl-L-Ala-gamma-D-O-P-Glu-L-Lys-D-Ala-D-Ala)-di-trans,octa-cis-undecaprenyl diphosphate + ADP [RHEA:59488]
Other members. Genes: dacA (HMPREF0351_11904, I3U3E0), HMPREF0351_12555 (Q3Y185)

Pathway: peptidoglycan biosynthesis (cell wall biogenesis) in Enterococcus faecium DO.
